# Fatty acid biosynthesis - Luteimonas yindakuii
KEGG pathway lus00061
Organism: Luteimonas yindakuii (Prokaryotes > Bacteria > other Gammaproteobacteria > Luteimonas)
Genes are placed on KEGG's reference pathway by orthology. The organism may not use every step.
Class: Metabolism > Lipid metabolism

Fatty acid biosynthesis, elongation (module M00083, complete in this genome):
1) Acetyl-[acyl-carrier protein] + Malonyl-[acyl-carrier protein] => Acetoacetyl-[acp]. Acetyl-[acyl-carrier protein] + Malonyl-[acyl-carrier protein] <=> Acetoacetyl-[acp] + CO2 + Acyl-carrier protein (R04355, EC 2.3.1.179, 2.3.1.41). Catalysed by 3-oxoacyl-[acyl-carrier-protein] synthase I: E5843_13780; 3-oxoacyl-[acyl-carrier-protein] synthase II: fabF (E5843_10400).
2) Acetoacetyl-[acp] <=> (3R)-3-Hydroxybutanoyl-[acyl-carrier protein]. (3R)-3-Hydroxybutanoyl-[acyl-carrier protein] + NADP+ <=> Acetoacetyl-[acp] + NADPH + H+ (R04533, EC 1.1.1.100). Catalysed by 3-oxoacyl-[acyl-carrier protein] reductase: fabG (E5843_10410), fabG (E5843_13805), E5843_08235.
3) (3R)-3-Hydroxybutanoyl-[acyl-carrier protein] <=> But-2-enoyl-[acyl-carrier protein]. (3R)-3-Hydroxybutanoyl-[acyl-carrier protein] <=> But-2-enoyl-[acyl-carrier protein] + H2O (R04428, EC 4.2.1.59). Catalysed by 3-hydroxyacyl-[acyl-carrier-protein] dehydratase: fabZ (E5843_06145).
4) But-2-enoyl-[acyl-carrier protein] <=> Butyryl-[acp]. Butyryl-[acp] + NAD+ <=> But-2-enoyl-[acyl-carrier protein] + NADH + H+ (R04429, EC 1.3.1.9). Catalysed by enoyl-[acyl-carrier protein] reductase / trans-2-enoyl-CoA reductase (NAD+): E5843_06245.
5) Butyryl-[acp] + Malonyl-[acyl-carrier protein] => 3-Oxohexanoyl-[acp]. Butyryl-[acp] + Malonyl-[acyl-carrier protein] <=> 3-Oxohexanoyl-[acp] + CO2 + Acyl-carrier protein (R04952, EC 2.3.1.179, 2.3.1.41). Catalysed by 3-oxoacyl-[acyl-carrier-protein] synthase I: E5843_13780; 3-oxoacyl-[acyl-carrier-protein] synthase II: fabF.
6) 3-Oxohexanoyl-[acp] <=> (3R)-3-Hydroxyhexanoyl-[acyl-carrier protein]. (3R)-3-Hydroxyhexanoyl-[acyl-carrier protein] + NADP+ <=> 3-Oxohexanoyl-[acp] + NADPH + H+ (R04953, EC 1.1.1.100). Catalysed by 3-oxoacyl-[acyl-carrier protein] reductase: fabG, E5843_08235.
7) (3R)-3-Hydroxyhexanoyl-[acyl-carrier protein] <=> trans-Hex-2-enoyl-[acp]. (3R)-3-Hydroxyhexanoyl-[acyl-carrier protein] <=> trans-Hex-2-enoyl-[acp] + H2O (R04954, EC 4.2.1.59). Catalysed by 3-hydroxyacyl-[acyl-carrier-protein] dehydratase: fabZ.
8) trans-Hex-2-enoyl-[acp] <=> Hexanoyl-[acp]. Hexanoyl-[acp] + NAD+ <=> trans-Hex-2-enoyl-[acp] + NADH + H+ (R04955, EC 1.3.1.9). Catalysed by enoyl-[acyl-carrier protein] reductase / trans-2-enoyl-CoA reductase (NAD+): E5843_06245.
9) Hexanoyl-[acp] + Malonyl-[acyl-carrier protein] => 3-Oxooctanoyl-[acp]. Hexanoyl-[acp] + Malonyl-[acyl-carrier protein] <=> 3-Oxooctanoyl-[acp] + CO2 + Acyl-carrier protein (R04957, EC 2.3.1.179, 2.3.1.41). Catalysed by 3-oxoacyl-[acyl-carrier-protein] synthase I: E5843_13780; 3-oxoacyl-[acyl-carrier-protein] synthase II: fabF.
10) 3-Oxooctanoyl-[acp] <=> (3R)-3-Hydroxyoctanoyl-[acyl-carrier protein]. (3R)-3-Hydroxyoctanoyl-[acyl-carrier protein] + NADP+ <=> 3-Oxooctanoyl-[acp] + NADPH + H+ (R04536, EC 1.1.1.100). Catalysed by 3-oxoacyl-[acyl-carrier protein] reductase: fabG, E5843_08235.
11) (3R)-3-Hydroxyoctanoyl-[acyl-carrier protein] <=> trans-Oct-2-enoyl-[acp]. (3R)-3-Hydroxyoctanoyl-[acyl-carrier protein] <=> trans-Oct-2-enoyl-[acp] + H2O (R04537, EC 4.2.1.59). Catalysed by 3-hydroxyacyl-[acyl-carrier-protein] dehydratase: fabZ.
12) trans-Oct-2-enoyl-[acp] <=> Octanoyl-[acp]. Octanoyl-[acp] + NAD+ <=> trans-Oct-2-enoyl-[acp] + NADH + H+ (R04958, EC 1.3.1.9). Catalysed by enoyl-[acyl-carrier protein] reductase / trans-2-enoyl-CoA reductase (NAD+): E5843_06245.
13) Octanoyl-[acp] + Malonyl-[acyl-carrier protein] => 3-Oxodecanoyl-[acp]. Octanoyl-[acp] + Malonyl-[acyl-carrier protein] <=> 3-Oxodecanoyl-[acp] + CO2 + Acyl-carrier protein (R04960, EC 2.3.1.179, 2.3.1.41). Catalysed by 3-oxoacyl-[acyl-carrier-protein] synthase I: E5843_13780; 3-oxoacyl-[acyl-carrier-protein] synthase II: fabF.
14) 3-Oxodecanoyl-[acp] <=> (3R)-3-Hydroxydecanoyl-[acyl-carrier protein]. (3R)-3-Hydroxydecanoyl-[acyl-carrier protein] + NADP+ <=> 3-Oxodecanoyl-[acp] + NADPH (R04534, EC 1.1.1.100). Catalysed by 3-oxoacyl-[acyl-carrier protein] reductase: fabG, E5843_08235.
15) (3R)-3-Hydroxydecanoyl-[acyl-carrier protein] <=> trans-Dec-2-enoyl-[acp]. (3R)-3-Hydroxydecanoyl-[acyl-carrier protein] <=> trans-Dec-2-enoyl-[acp] + H2O (R04535, EC 4.2.1.59). Catalysed by 3-hydroxyacyl-[acyl-carrier-protein] dehydratase: fabZ.
16) trans-Dec-2-enoyl-[acp] <=> Decanoyl-[acp]. Decanoyl-[acp] + NAD+ <=> trans-Dec-2-enoyl-[acp] + NADH + H+ (R04961, EC 1.3.1.9). Catalysed by enoyl-[acyl-carrier protein] reductase / trans-2-enoyl-CoA reductase (NAD+): E5843_06245.
17) Decanoyl-[acp] + Malonyl-[acyl-carrier protein] => 3-Oxododecanoyl-[acp]. Decanoyl-[acp] + Malonyl-[acyl-carrier protein] <=> 3-Oxododecanoyl-[acp] + CO2 + Acyl-carrier protein (R04963, EC 2.3.1.179, 2.3.1.41). Catalysed by 3-oxoacyl-[acyl-carrier-protein] synthase I: E5843_13780; 3-oxoacyl-[acyl-carrier-protein] synthase II: fabF.
18) 3-Oxododecanoyl-[acp] <=> (3R)-3-Hydroxydodecanoyl-[acyl-carrier protein]. (3R)-3-Hydroxydodecanoyl-[acyl-carrier protein] + NADP+ <=> 3-Oxododecanoyl-[acp] + NADPH + H+ (R04964, EC 1.1.1.100). Catalysed by 3-oxoacyl-[acyl-carrier protein] reductase: fabG, E5843_08235.
19) (3R)-3-Hydroxydodecanoyl-[acyl-carrier protein] <=> trans-Dodec-2-enoyl-[acp]. (3R)-3-Hydroxydodecanoyl-[acyl-carrier protein] <=> trans-Dodec-2-enoyl-[acp] + H2O (R04965, EC 4.2.1.59). Catalysed by 3-hydroxyacyl-[acyl-carrier-protein] dehydratase: fabZ.
20) trans-Dodec-2-enoyl-[acp] <=> Dodecanoyl-[acyl-carrier protein]. Dodecanoyl-[acyl-carrier protein] + NAD+ <=> trans-Dodec-2-enoyl-[acp] + NADH + H+ (R04724, EC 1.3.1.9). Catalysed by enoyl-[acyl-carrier protein] reductase / trans-2-enoyl-CoA reductase (NAD+): E5843_06245.
21) Dodecanoyl-[acyl-carrier protein] + Malonyl-[acyl-carrier protein] => 3-Oxotetradecanoyl-[acp]. Dodecanoyl-[acyl-carrier protein] + Malonyl-[acyl-carrier protein] <=> 3-Oxotetradecanoyl-[acp] + CO2 + Acyl-carrier protein (R04726, EC 2.3.1.179, 2.3.1.41). Catalysed by 3-oxoacyl-[acyl-carrier-protein] synthase I: E5843_13780; 3-oxoacyl-[acyl-carrier-protein] synthase II: fabF.
22) 3-Oxotetradecanoyl-[acp] <=> (3R)-3-Hydroxytetradecanoyl-[acyl-carrier protein]. (3R)-3-Hydroxytetradecanoyl-[acyl-carrier protein] + NADP+ <=> 3-Oxotetradecanoyl-[acp] + NADPH + H+ (R04566, EC 1.1.1.100). Catalysed by 3-oxoacyl-[acyl-carrier protein] reductase: fabG, E5843_08235.
23) (3R)-3-Hydroxytetradecanoyl-[acyl-carrier protein] <=> trans-Tetradec-2-enoyl-[acp]. (3R)-3-Hydroxytetradecanoyl-[acyl-carrier protein] <=> trans-Tetradec-2-enoyl-[acp] + H2O (R04568, EC 4.2.1.59). Catalysed by 3-hydroxyacyl-[acyl-carrier-protein] dehydratase: fabZ.
24) trans-Tetradec-2-enoyl-[acp] <=> Tetradecanoyl-[acp]. Tetradecanoyl-[acp] + NAD+ <=> trans-Tetradec-2-enoyl-[acp] + NADH + H+ (R04966, EC 1.3.1.9). Catalysed by enoyl-[acyl-carrier protein] reductase / trans-2-enoyl-CoA reductase (NAD+): E5843_06245.
25) Tetradecanoyl-[acp] + Malonyl-[acyl-carrier protein] => 3-Oxohexadecanoyl-[acp]. Tetradecanoyl-[acp] + Malonyl-[acyl-carrier protein] <=> 3-Oxohexadecanoyl-[acp] + CO2 + Acyl-carrier protein (R04968, EC 2.3.1.179, 2.3.1.41). Catalysed by 3-oxoacyl-[acyl-carrier-protein] synthase I: E5843_13780; 3-oxoacyl-[acyl-carrier-protein] synthase II: fabF.
26) 3-Oxohexadecanoyl-[acp] <=> (3R)-3-Hydroxypalmitoyl-[acyl-carrier protein]. (3R)-3-Hydroxypalmitoyl-[acyl-carrier protein] + NADP+ <=> 3-Oxohexadecanoyl-[acp] + NADPH + H+ (R04543, EC 1.1.1.100). Catalysed by 3-oxoacyl-[acyl-carrier protein] reductase: fabG, E5843_08235.
27) (3R)-3-Hydroxypalmitoyl-[acyl-carrier protein] <=> trans-Hexadec-2-enoyl-[acp]. (3R)-3-Hydroxypalmitoyl-[acyl-carrier protein] <=> trans-Hexadec-2-enoyl-[acp] + H2O (R04544, EC 4.2.1.59). Catalysed by 3-hydroxyacyl-[acyl-carrier-protein] dehydratase: fabZ.
28) trans-Hexadec-2-enoyl-[acp] <=> Hexadecanoyl-[acp]. Hexadecanoyl-[acp] + NAD+ <=> trans-Hexadec-2-enoyl-[acp] + NADH + H+ (R04969, EC 1.3.1.9). Catalysed by enoyl-[acyl-carrier protein] reductase / trans-2-enoyl-CoA reductase (NAD+): E5843_06245.

Fatty acid biosynthesis, initiation (module M00082, complete in this genome):
1) Acetyl-CoA <=> Malonyl-CoA. ATP + Acetyl-CoA + HCO3- <=> ADP + Orthophosphate + Malonyl-CoA (R00742, EC 6.4.1.2). Catalysed by acetyl-CoA carboxylase, biotin carboxylase subunit: accC (E5843_02635); acetyl-CoA carboxylase carboxyl transferase subunit alpha: E5843_06100; acetyl-CoA carboxylase carboxyl transferase subunit beta: E5843_09395; acetyl-CoA carboxylase biotin carboxyl carrier protein: E5843_02640.
2) Malonyl-CoA => Malonyl-[acyl-carrier protein]. Malonyl-CoA + Acyl-carrier protein <=> CoA + Malonyl-[acyl-carrier protein] (R01626, EC 2.3.1.39). Catalysed by [acyl-carrier-protein] S-malonyltransferase: fabD (E5843_10415).
3) From the substrate of step 1: Acetyl-CoA => Acetyl-[acyl-carrier protein]. Reaction R01624. No gene is listed for this step.
4) Acetyl-[acyl-carrier protein] + Malonyl-[acyl-carrier protein] => Acetoacetyl-[acp]. Reaction R04355 (E5843_13780, fabF), as in step 1 of module M00083.
Alternative to steps 3-4: Acetyl-CoA + Malonyl-[acyl-carrier protein] => Acetoacetyl-[acp]. Acetyl-CoA + Malonyl-[acyl-carrier protein] <=> Acetoacetyl-[acp] + CoA + CO2 (R10707, EC 2.3.1.180). Catalysed by 3-oxoacyl-[acyl-carrier-protein] synthase III: E5843_10420.

Further reactions:
Hexadecanoic acid => Palmitoyl-CoA. ATP + Hexadecanoic acid + CoA <=> AMP + Palmitoyl-CoA + Diphosphate (R01280, EC 6.2.1.3). Catalysed by long-chain-fatty-acid---CoA ligase: E5843_08045.
Acyl-[acyl-carrier protein] + Malonyl-[acyl-carrier protein] => 3-Oxoacyl-[acyl-carrier protein]. Acyl-[acyl-carrier protein] + Malonyl-[acyl-carrier protein] <=> 3-Oxoacyl-[acyl-carrier protein] + CO2 + Acyl-carrier protein (R02768, EC 2.3.1.179, 2.3.1.41). Catalysed by 3-oxoacyl-[acyl-carrier-protein] synthase I: E5843_13780; 3-oxoacyl-[acyl-carrier-protein] synthase II: fabF.
3-Oxoacyl-[acyl-carrier protein] <=> (3R)-3-Hydroxyacyl-[acyl-carrier protein]. (3R)-3-Hydroxyacyl-[acyl-carrier protein] + NADP+ <=> 3-Oxoacyl-[acyl-carrier protein] + NADPH + H+ (R02767, EC 1.1.1.100). Catalysed by 3-oxoacyl-[acyl-carrier protein] reductase: fabG, E5843_08235.
(3R)-3-Hydroxyacyl-[acyl-carrier protein] <=> trans-2,3-Dehydroacyl-[acyl-carrier protein]. (3R)-3-Hydroxyacyl-[acyl-carrier protein] <=> trans-2,3-Dehydroacyl-[acyl-carrier protein] + H2O (R10208, EC 4.2.1.59). Catalysed by 3-hydroxyacyl-[acyl-carrier-protein] dehydratase: fabZ.
trans-2,3-Dehydroacyl-[acyl-carrier protein] <=> Acyl-[acyl-carrier protein]. Acyl-[acyl-carrier protein] + NAD+ <=> trans-2,3-Dehydroacyl-[acyl-carrier protein] + NADH + H+ (R01403, EC 1.3.1.9). Catalysed by enoyl-[acyl-carrier protein] reductase / trans-2-enoyl-CoA reductase (NAD+): E5843_06245.
Hexadecanoyl-[acp] + Malonyl-[acyl-carrier protein] => 3-Oxostearoyl-[acp]. Hexadecanoyl-[acp] + Malonyl-[acyl-carrier protein] <=> 3-Oxostearoyl-[acp] + Acyl-carrier protein + CO2 (R07762, EC 2.3.1.179, 2.3.1.41). Catalysed by 3-oxoacyl-[acyl-carrier-protein] synthase I: E5843_13780; 3-oxoacyl-[acyl-carrier-protein] synthase II: fabF.
3-Oxostearoyl-[acp] <=> (3R)-3-Hydroxyoctadecanoyl-[acyl-carrier protein]. 3-Oxostearoyl-[acp] + NADPH + H+ <=> (3R)-3-Hydroxyoctadecanoyl-[acyl-carrier protein] + NADP+ (R07763, EC 1.1.1.100). Catalysed by 3-oxoacyl-[acyl-carrier protein] reductase: fabG, E5843_08235.
(3R)-3-Hydroxyoctadecanoyl-[acyl-carrier protein] <=> (2E)-Octadecenoyl-[acp]. (3R)-3-Hydroxyoctadecanoyl-[acyl-carrier protein] <=> (2E)-Octadecenoyl-[acp] + H2O (R07764, EC 2.3.1.-, 4.2.1.-). Catalysed by 3-hydroxyacyl-[acyl-carrier-protein] dehydratase: fabZ.
Long-chain fatty acid => Long-chain acyl-CoA. ATP + Long-chain fatty acid + CoA <=> AMP + Diphosphate + Long-chain acyl-CoA (R00390, EC 6.2.1.3). Catalysed by long-chain-fatty-acid---CoA ligase: E5843_08045.

Other genes on the map:
acpP (E5843_10405): acyl carrier protein [K02078]
E5843_13845: acyl carrier protein [K02078]

Modules complete in this genome:
beta-Oxidation, acyl-CoA synthesis (M00086)
Fatty acid biosynthesis, initiation (M00082)
Fatty acid biosynthesis, elongation (M00083)
